One subsystem of EMBL GEMs Coriobacterium glomerans PW2, a genome-scale metabolic model of Coriobacterium glomerans PW2: 6 reactions and 1 gene.
The model file names no subsystems; reactions are grouped by the subsystem or pathway that their identifiers have in BiGG, VMH, KEGG or MetaCyc, so a group may be only a fragment of its pathway.

reaction | equation | compartment | EC | gene rule | PMID
2-aceto-2-hydroxybutanoate synthase | 2-Oxobutanoate + H+ + Pyruvate -> (S)-2-Aceto-2-hydroxybutanoate + CO2 | cytosol | 2.2.1.6 | - | -
Ketol-acid reductoisomerase (2-Acetolactate) | (S)-2-Aceto-2-hydroxybutanoate + H+ + NADPH <-> (R)-2,3-Dihydroxy-3-methylpentanoate + NADP+ | cytosol | 1.1.1.86 | - | -
Dihydroxy-acid dehydratase (2,3-dihydroxy-3-methylpentanoate) | (R)-2,3-Dihydroxy-3-methylpentanoate -> (S)-3-Methyl-2-oxopentanoate + H2O | cytosol | 4.2.1.9 | - | -
Isoleucine transaminase | 2-Oxoglutarate + L-Isoleucine <-> (S)-3-Methyl-2-oxopentanoate + L-Glutamate | cytosol | 2.6.1.42 | WP_013707957.1 | -
Leucine transaminase | 2-Oxoglutarate + L-Leucine <-> 4-Methyl-2-oxopentanoate + L-Glutamate | cytosol | 2.6.1.67 | WP_013707957.1 | -
Valine transaminase | 2-Oxoglutarate + L-Valine <-> 3-Methyl-2-oxobutanoate + L-Glutamate | cytosol | 2.6.1.6 | WP_013707957.1 | -

Subsystem: Valine, leucine, and isoleucine metabolism